A KEGG organism pathway
Organism: Fructilactobacillus vespulae (Prokaryotes > Bacteria > Bacilli > Fructilactobacillus)
Genes are placed on KEGG's reference pathway by orthology. The organism may not use every step.
Only part of this genome's gene assignments is listed here.

[Reaction sequence 1 (genes listed for only part of it)]
1) Glycerone phosphate <=> D-Glyceraldehyde 3-phosphate. D-Glyceraldehyde 3-phosphate <=> Glycerone phosphate (R01015, EC 5.3.1.1). Catalysed by triosephosphate isomerase (TIM): tpiA (R4B61_06895).
2) D-Glyceraldehyde 3-phosphate <=> 3-Phospho-D-glyceroyl phosphate. D-Glyceraldehyde 3-phosphate + Orthophosphate + NAD+ <=> 3-Phospho-D-glyceroyl phosphate + NADH + H+ (R01061, EC 1.2.1.12). Catalysed by glyceraldehyde 3-phosphate dehydrogenase (phosphorylating): gap (R4B61_06905).
3) 3-Phospho-D-glyceroyl phosphate <=> 3-Phospho-D-glycerate. Reaction R01512.
4) 3-Phospho-D-glycerate <=> 2-Phospho-D-glycerate. Reaction R01518.
5) 2-Phospho-D-glycerate <=> Phosphoenolpyruvate. 2-Phospho-D-glycerate <=> Phosphoenolpyruvate + H2O (R00658, EC 4.2.1.11). Catalysed by enolase 1/2/3: eno (R4B61_06890).
6) Phosphoenolpyruvate => Pyruvate. ATP + Pyruvate <=> ADP + Phosphoenolpyruvate (R00200, EC 2.7.1.40). Catalysed by pyruvate kinase: pyk (R4B61_05945).

[Further reactions]
* (S)-Lactate <=> Pyruvate. (S)-Lactate + NAD+ <=> Pyruvate + NADH + H+ (R00703, EC 1.1.1.27). Catalysed by L-lactate dehydrogenase: R4B61_03670.
* Ethanol <=> Acetaldehyde. Ethanol + NAD+ <=> Acetaldehyde + NADH + H+ (R00754, EC 1.1.1.1). Catalysed by acetaldehyde dehydrogenase / alcohol dehydrogenase: adhE (R4B61_01345); alcohol dehydrogenase, propanol-preferring: adhP (R4B61_03080).

This pathway is Glycolysis / Gluconeogenesis - Fructilactobacillus vespulae.
KEGG pathway fvs00010
Class: Metabolism > Carbohydrate metabolism

[Modules complete in this genome]
* Glycolysis, core module involving three-carbon compounds (M00002)
